Organism: Manihot esculenta
Source: MapMan bin assignment (MapMan store resource 540)

Genes assigned to this bin (2):
- LOC110613837 (dolichol kinase EVAN)
- manes.11g150500

MapMan bin: Protein modification > glycosylation > N-linked glycosylation > dolichol-phosphate biosynthesis > dolichol kinase (DOK)
Identifier: 18.1.1.1.4
Parent bin: Protein modification > glycosylation > N-linked glycosylation > dolichol-phosphate biosynthesis
